# Microbulbifer sp. JTAC008

Carbohydrate-active enzymes of this genome, by CAZy family (locus or protein name [GenBank protein]).
Taxonomy ID: 3243374
Lineage: cellular organisms; Bacteria; Pseudomonadati; Pseudomonadota; Gammaproteobacteria; Cellvibrionales; Microbulbiferaceae; Microbulbifer; unclassified Microbulbifer
Glycoside Hydrolases (GH) in 27 proteins; GlycosylTransferases (GT) in 42 proteins; Polysaccharide Lyases (PL) in 2 proteins; Carbohydrate Esterases (CE) in 4 proteins; Auxiliary Activitys (AA) in 4 proteins; Carbohydrate-Binding Modules (CBM) in 12 proteins

GH3 (2): ACJJI8_20350 (NagZ) [XZZ78954.1]; ACJJI8_12550 [XZZ77445.1]
GH12 (1): ACJJI8_00135 [XZZ79507.1]
GH13 (4): ACJJI8_03615 [XZZ80182.1]; ACJJI8_03640 [XZZ80187.1]; ACJJI8_03490 [XZZ80157.1]; ACJJI8_03605 [XZZ80180.1]
GH16 (1): ACJJI8_00090 [XZZ79498.1]
GH16+CBM32+CBM32 (1): ACJJI8_00095 [XZZ79499.1]
GH18 (2): ACJJI8_10720 [XZZ81518.1]; ACJJI8_04915 [XZZ80433.1]
GH23 (5): ACJJI8_20400 [XZZ78964.1]; ACJJI8_00510 (MltF) [XZZ79580.1]; ACJJI8_23000 [XZZ79453.1]; ACJJI8_09685 [XZZ81319.1]; ACJJI8_04390 [XZZ80328.1]
GH23+CBM50+CBM50+CBM50 (1): ACJJI8_14265 [XZZ77761.1]
GH31 (1): ACJJI8_03600 [XZZ80179.1]
GH65 (1): ACJJI8_14915 [XZZ77889.1]
GH103 (2): ACJJI8_07570 [XZZ80931.1]; ACJJI8_01545 (MltB) [XZZ79779.1]
GH178 (1): ACJJI8_22095 [XZZ79277.1]
GH191 (1): ACJJI8_16065 [XZZ78115.1]
GHnc (2): ACJJI8_04265 [XZZ80305.1]; ACJJI8_13345 [XZZ77600.1]
GT1 (1): ACJJI8_13085 [XZZ77549.1]
GT2 (9): ACJJI8_06775 [XZZ80781.1]; ACJJI8_18730 [XZZ78638.1]; ACJJI8_00525 [XZZ79583.1]; ACJJI8_20495 [XZZ78981.1]; ACJJI8_03930 [XZZ80243.1]; ACJJI8_20480 [XZZ78978.1]; ACJJI8_06545 [XZZ80736.1]; ACJJI8_06770 [XZZ80780.1]; ACJJI8_18580 [XZZ78609.1]
GT2+GT2 (1): ACJJI8_10640 [XZZ81504.1]
GT2+GTnc (1): ACJJI8_10610 [XZZ81742.1]
GT4 (11): ACJJI8_20550 [XZZ78990.1]; ACJJI8_22055 [XZZ79269.1]; ACJJI8_19865 [XZZ78858.1]; ACJJI8_10980 [XZZ81567.1]; ACJJI8_22345 [XZZ79324.1]; ACJJI8_20545 [XZZ78989.1]; ACJJI8_20505 [XZZ78982.1]; ACJJI8_03895 [XZZ80236.1]; ACJJI8_22105 [XZZ79279.1]; ACJJI8_20510 [XZZ78983.1]; ACJJI8_03935 [XZZ80244.1]
GT4+GT2 (1): ACJJI8_05975 [XZZ80624.1]
GT8 (1): ACJJI8_21215 [XZZ79115.1]
GT19 (1): ACJJI8_22750 (LpxB) [XZZ79404.1]
GT25 (1): ACJJI8_11380 [XZZ81646.1]
GT28 (1): ACJJI8_00750 (MurG) [XZZ79627.1]
GT30 (1): ACJJI8_03925 (WaaA) [XZZ80242.1]
GT51 (3): ACJJI8_16845 (PbpC) [XZZ78269.1]; ACJJI8_08505 (MrcB) [XZZ81106.1]; ACJJI8_07425 [XZZ80904.1]
GT107+GT107 (1): ACJJI8_10655 [XZZ81507.1]
GT119 (2): ACJJI8_00755 (FtsW) [XZZ79628.1]; ACJJI8_01550 (RodA) [XZZ79780.1]
GT121 (1): ACJJI8_03950 [XZZ80247.1]
GTnc (4): ACJJI8_05980 [XZZ80625.1]; ACJJI8_10635 [XZZ81503.1]; ACJJI8_10650 [XZZ81506.1]; ACJJI8_09885 [XZZ81356.1]
PL14 (1): ACJJI8_14325 [XZZ77772.1]
PL38 (1): ACJJI8_21305 [XZZ79132.1]
CE4 (2): ACJJI8_22185 [XZZ79295.1]; ACJJI8_12760 [XZZ77486.1]
CE9 (1): ACJJI8_01290 (NagA) [XZZ79728.1]
CE11 (1): ACJJI8_00725 (LpxC) [XZZ79623.1]
AA10 (1): ACJJI8_14435 (fragment) [XZZ77794.1]
AA10+CBM12+CBM12 (1): ACJJI8_14430 [XZZ77793.1]
AA10+CBM5 (1): ACJJI8_15145 [XZZ77934.1]
AA10+CBM73 (1): ACJJI8_03220 (GbpA) [XZZ80104.1]
CBM2+CBM2 (1): ACJJI8_22340 [XZZ79323.1]
CBM5+CBM5+GH19 (1): ACJJI8_01940 [XZZ79855.1]
CBM13 (1): ACJJI8_14630 [XZZ77833.1]
CBM48+GH13 (1): ACJJI8_02960 (PulA) [XZZ80052.1]
CBM50 (3): ACJJI8_06270 [XZZ80683.1]; ACJJI8_07520 [XZZ80922.1]; ACJJI8_12610 [XZZ77457.1]